Heparin biosynthesis in Nippostrongylus brasiliensis

Class: Glycan metabolism. Proteins placed by automatic annotation (unreviewed entries).

Member: heparosan-N-sulfate-glucuronate 5-epimerase (EC 5.1.3.17). Genes: NBR_LOCUS17634 (A0A0N4YKP8)
  [heparosan-N-sulfate](n) = [heparan-N-sulfate](n) [RHEA:20197]
Other members. Genes: NBR_LOCUS10314 (A0A0N4Y3E0)
